Organism: Porphyromonas loveana. Proteins placed by automatic annotation (unreviewed entries).

Other members. Genes: C7382_10418 (A0A2U1FKL6)

Pathway: L-proline biosynthesis (amino-acid biosynthesis) in Porphyromonas loveana.
